CTP biosynthesis via salvage pathway in Vanderwaltozyma polyspora DSM 70294

Class: Pyrimidine metabolism. Proteins placed by automatic annotation (unreviewed entries).

Sub-pathway: CTP from cytidine
Step 1 of 3: uridine/cytidine kinase (EC 2.7.1.48). Genes: Kpol_1060p10 (A7TK10)
  cytidine + ATP = CMP + ADP + H(+) [RHEA:24674]
  uridine + ATP = UMP + ADP + H(+) [RHEA:16825]
